Organism: Oryza sativa ssp. indica
Source: MapMan bin assignment (PLAZA 5.0)

Genes assigned to this bin (1):
- OsR498G0305712700.01

MapMan bin: Cell cycle organisation > DNA replication > endoreduplication > somatic DNA topoisomerase VI complex > subunit TOP6A
Identifier: 13.2.6.1.1
Parent bin: Cell cycle organisation > DNA replication > endoreduplication > somatic DNA topoisomerase VI complex
